PpGpp biosynthesis in Prauserella marina

Class: Purine metabolism. Proteins placed by automatic annotation (unreviewed entries).

Sub-pathway: ppGpp from GTP
Step 1 of 2: GTP diphosphokinase (EC 2.7.6.5). Genes: SAMN05421630_11322 (A0A222VSX6)
  GTP + ATP = guanosine 3'-diphosphate 5'-triphosphate + AMP [RHEA:22088]
